MapMan bin: Protein modification > phosphorylation > TKL protein kinase superfamily > G-Lectin protein kinase families
Species: Physcomitrium patens
Database: MapMan bin assignment (PLAZA 5.0)
Identifier: 18.4.1.24
Parent bin: Protein modification > phosphorylation > TKL protein kinase superfamily
Child terms with annotated genes: Protein modification > phosphorylation > TKL protein kinase superfamily > G-Lectin protein kinase families > protein kinase (SD-2) (1)

Protein modification > phosphorylation > TKL protein kinase superfamily > G-Lectin protein kinase families > protein kinase (SD-2) (1):
- LOC112293529 (G-type lectin S-receptor-like serine/threonine-protein kinase At1g34300)
